Organism: Olea europaea var. sylvestris
Source: Oeuropaea_sylvestrisCyc enzyme list, placed on PMN pathways by enzyme name (computationally predicted pathway/genome database)

Steps:
1. sucrose + UDP + H+ => UDP-α-D-glucose + β-D-fructofuranose (EC 2.4.1.13)
   enzyme: sucrose synthase, encoded by Oeu012323.1, Oeu007412.1, Oeu045001.1, Oeu055909.1, Oeu000277.1, Oeu038483.1, Oeu048323.1, Oeu028110.1, Oeu048326.1, Oeu003929.1, Oeu008350.1, Oeu032291.1
2. UDP-α-D-glucose + diphosphate <=> α-D-glucopyranose 1-phosphate + UTP + H+ (EC 2.7.7.64, 2.7.7.9)
   no enzyme is linked to this step in the database
3. α-D-glucopyranose 1-phosphate <=> D-glucopyranose 6-phosphate (EC 5.4.2.2)
   enzyme: phosphoglucomutase, encoded by Oeu027024.1, Oeu007178.1, Oeu063595.1, Oeu030143.4, Oeu031346.1
4. α-D-glucose 6-phosphate <=> β-D-fructofuranose 6-phosphate (EC 5.3.1.9)
   enzyme: glucose-6-phosphate isomerase, encoded by Oeu016836.1, Oeu010500.1, Oeu029861.1, Oeu049958.2, Oeu024936.1, Oeu024937.1
5. β-D-fructofuranose + ATP => H+ + β-D-fructofuranose 6-phosphate + ADP (EC 2.7.1.4)
   enzyme: fructokinase, encoded by Oeu000911.1, Oeu061299.2, Oeu034451.1, Oeu030255.2, Oeu047406.1, Oeu059810.1, Oeu022532.1, Oeu004607.1, Oeu044373.1, Oeu046268.1, Oeu024231.1, Oeu003356.1, Oeu053822.1, Oeu025889.1
   follows step 1

Genes (37): Oeu012323.1, Oeu007412.1, Oeu045001.1, Oeu055909.1, Oeu000277.1, Oeu038483.1, Oeu048323.1, Oeu028110.1, Oeu048326.1, Oeu003929.1, Oeu008350.1, Oeu032291.1, Oeu027024.1, Oeu007178.1, Oeu063595.1, Oeu030143.4, Oeu031346.1, Oeu016836.1, Oeu010500.1, Oeu029861.1, Oeu049958.2, Oeu024936.1, Oeu024937.1, Oeu000911.1, Oeu061299.2, Oeu034451.1, Oeu030255.2, Oeu047406.1, Oeu059810.1, Oeu022532.1, Oeu004607.1, Oeu044373.1, Oeu046268.1, Oeu024231.1, Oeu003356.1, Oeu053822.1, Oeu025889.1

This is the pathway sucrose degradation II (sucrose synthase)

Identifier: PWY-3801
Pathway class: Sucrose Degradation
Linked pathways: β-D-fructofuranose 6-phosphate -> glycolysis II (from fructose 6-phosphate)
Expected taxonomic range: Cyanobacteriota; Viridiplantae
Evidence in the reference record: experimental

Summary (from the reference record of this pathway):
Oxygen deprivation is a primary stress in plants subjected to flooding. Under low oxygen tensions, plants modify several aspects of their metabolism, in particular by shifting from respiratory to fermentative energy production. Increased activity of the ethanol fermentation pathway from pyruvate allows reoxidation of NADH produced in glycolysis, thus enabling the plant to generate ATP independent of oxidative phosphorylation [PMID 11787018]. Anaerobic treatment of maize seedling was shown to drastically alter the profile of total protein synthesis. In an anaerobic environment 20 proteins, which account for more than 70% of the total translation, are selectively synthesized [PMID 7418006]. Most of the anaerobic proteins identified were found to be enzymes of glycolysis or sugar-phosphate metabolism: sucrose synthase, aldolase, pyruvate decarboxylase, enolase, glucose-6-phosphate isomerase, glyceraldehyde-3-phosphate dehydrogenase, alcohol dehydrogenase [PMID 12509333]. Under anaerobic conditions, sucrose is mobilized from several other pathways to enter glycolysis via its conversion to glucose and fructose. Whereas in an aerobic environment the end-product of glycolysis: pyruvate, is metabolized into acetyl-CoA and carbon dioxide, under anaerobic conditions, pyruvate is metabolized to form either lactate or ethanol. Evidence suggests that the reduction of pyruvate to lactate by lactate dehydrogenase is a minor pathway. Indeed, the lowering of pH concomitant to lactate accumulation is likely to switch off lactate production whilst activating pyruvate decarboxylase involved in the conversion of pyruvate to acetaldehyde, in turn metabolized to ethanol by alcohol dehydrogenase.
